Organism: Mytilinidion resinicola. Proteins placed by automatic annotation (unreviewed entries).

Other members. Genes: BDZ99DRAFT_509905 (A0A6A6YIA6)

Pathway: iron-sulfur cluster biosynthesis (cofactor biosynthesis) in Mytilinidion resinicola.
